Nicotinate and nicotinamide metabolism - Francisella orientalis Toba 04
KEGG pathway fna00760
Organism: Francisella orientalis Toba 04 (Prokaryotes > Bacteria > other Gammaproteobacteria > Francisella)
Derived from the reference map by orthology, which does not show that the pathway is active here.
Class: Metabolism > Metabolism of cofactors and vitamins

NAD biosynthesis, aspartate => quinolinate => NAD (module M00115, partly present):
1) L-Aspartate => Iminoaspartate. L-Aspartate + Oxygen <=> Iminoaspartate + Hydrogen peroxide (R00481, EC 1.4.3.16). Catalysed by L-aspartate oxidase: OOM_1438.
2) Iminoaspartate => Quinolinate. Quinolinate + 2 H2O + Orthophosphate <=> Iminoaspartate + Glycerone phosphate (R04292, EC 2.5.1.72). Catalysed by quinolinate synthase: OOM_1436.
3) Quinolinate => Nicotinate D-ribonucleotide. Nicotinate D-ribonucleotide + Diphosphate + CO2 <=> Quinolinate + 5-Phospho-alpha-D-ribose 1-diphosphate (R03348, EC 2.4.2.19). Catalysed by nicotinate-nucleotide pyrophosphorylase (carboxylating): OOM_1437.
4) Nicotinate D-ribonucleotide <=> Deamino-NAD+. ATP + Nicotinate D-ribonucleotide <=> Diphosphate + Deamino-NAD+ (R03005, EC 2.7.7.1). Catalysed by bifunctional NMN adenylyltransferase/nudix hydrolase: OOM_1045.
5) Deamino-NAD+ => NAD+. ATP + Deamino-NAD+ + Ammonia <=> AMP + Diphosphate + NAD+ (R00189, EC 6.3.1.5). Catalysed by NAD+ synthase: OOM_0480.

Further reactions:
  Succinate semialdehyde => Succinate. Succinate semialdehyde + NAD+ + H2O <=> Succinate + NADH + H+ (R00713, EC 1.2.1.16). Catalysed by succinate-semialdehyde dehydrogenase / glutarate-semialdehyde dehydrogenase: OOM_0105.
  Succinate semialdehyde => Succinate. Succinate semialdehyde + NADP+ + H2O <=> Succinate + NADPH + H+ (R00714, EC 1.2.1.16, 1.2.1.79). Catalysed by succinate-semialdehyde dehydrogenase / glutarate-semialdehyde dehydrogenase: OOM_0105.
  Nicotinate D-ribonucleoside <=> Nicotinate. Nicotinate D-ribonucleoside + Orthophosphate <=> Nicotinate + alpha-D-Ribose 1-phosphate + H+ (R02295, EC 2.4.2.1). Catalysed by purine-nucleoside phosphorylase: OOM_1256.
  Nicotinamide D-ribonucleotide <=> NAD+. ATP + Nicotinamide D-ribonucleotide <=> Diphosphate + NAD+ (R00137, EC 2.7.7.1). Catalysed by bifunctional NMN adenylyltransferase/nudix hydrolase: OOM_1045.
  NAD+ => NADP+. ATP + NAD+ <=> ADP + NADP+ (R00104, EC 2.7.1.23). Catalysed by NAD+ kinase: OOM_0857.
  NAD+ <=> NADP+. NADPH + NAD+ <=> NADP+ + NADH (R00112, EC 1.6.1.1). Catalysed by NAD(P) transhydrogenase: OOM_1375.
  Nicotinamide-beta-riboside <=> Nicotinamide. Nicotinamide-beta-riboside + Orthophosphate <=> Nicotinamide + alpha-D-Ribose 1-phosphate (R02294, EC 2.4.2.1). Catalysed by purine-nucleoside phosphorylase: OOM_1256.
